2714358.3 (emmamglass/ProbioticsAndWomensHealth): One carbon pool by folate
Organism: Pusillibacter faecalis
17 reactions and 12 genes.
The model file names no subsystems; reactions are grouped by the subsystem or pathway that their identifiers have in BiGG, VMH, KEGG or MetaCyc, so a group may be only a fragment of its pathway.
The model names genes by KEGG entries, such as bbau:AEM51_01765. These are probably homologs, not this organism's own genes.

reaction | equation | compartment | EC | gene rule | PMID
rxn02283_c: 5-Formyltetrahydrofolate:L-glutamate N-formiminotransferase | 5-Formyltetrahydrofolate + L-Glutamate => N-Formyl-L-glutamate + H+ + Tetrahydrofolate | cytosol | 2.1.2.5 | bbau:AEM51_01765 | -
rxn30128_c: 10-Formyltetrahydrofolate:L-methionyl-tRNA N-formyltransferase | 10-Formyltetrahydrofolate + L-Methionyl-tRNA <=> Tetrahydrofolate + N-Formylmethionyl-tRNA + H+ | cytosol | 2.1.2.9 | ova:OBV_23230 or srb:P148_SR1C001G0826 or eat:EAT1b_2867 | -
rxn35343_c: N2-Formyl-N1-(5-phospho-D-ribosyl)glycinamide formyltransferase | 2 H+ + Tetrahydrofolate + N-Formyl-GAR <=> H2O + 5-10-Methenyltetrahydrofolate + GAR | cytosol | 2.1.2.2 | obj:EIO64_14295 | -
rxn35246_c: Methenyltetrahydrofolate Cyclohydrolase | H+ + 10-Formyltetrahydrofolate <=> 5-10-Methenyltetrahydrofolate + H2O | cytosol | 3.5.4.9 | bhan:CGC63_07930 | -
rxn32777_c: Methylenetetrahydrofolate Dehydrogenase (Nadp+) | NADPH + 5-10-Methenyltetrahydrofolate <=> 5-10-Methylenetetrahydrofolate + NADP | cytosol | 1.5.1.5 | bhan:CGC63_07930 | -
rxn35346_c: 5-Methyltetrahydrofolate:Nad+ Oxidoreductase | NADH + H+ + 5-10-Methylenetetrahydrofolate <=> 5-Methyltetrahydrofolate + NAD | cytosol | 1.5.1.20 | bbar:RHAL1_02630 | -
rxn31870_c: 5,10-methylenetetrahydrofolate reductase (FADH)-(NADP) | NADPH + H+ + 5-10-Methylenetetrahydrofolate <=> NADP + 5-Methyltetrahydrofolate | cytosol | 1.5.1.20 | bbar:RHAL1_02630 | -
rxn01654_c: 5-Formiminotetrahydrofolate ammonia-lyase (cyclizing) | 5-Formiminotetrahydrofolate + 2 H+ <=> NH3 + 5-10-Methenyltetrahydrofolate | cytosol | 4.3.1.4 | bbau:AEM51_01765 | -
rxn31923_c: Formate--Tetrahydrofolate Ligase | ATP + Formate + Tetrahydrofolate <=> ADP + Phosphate + 10-Formyltetrahydrofolate | cytosol | 6.3.4.3 | obj:EIO64_09595 | -
rxn12649_c: 5,6,7,8-Tetrahydrofolate:Nadp+ Oxidoreductase | Folate + 2 NADPH + 2 H+ <=> 2 NADP + Tetrahydrofolate | cytosol | 1.5.1.3 | dat:HRM2_08780 | -
rxn30104_c: 5,6,7,8-tetrahydrofolate:NADP+ oxidoreductase | NADP + Tetrahydrofolate <=> NADPH + H+ + Dihydrofolate | cytosol | 1.5.1.3 | dat:HRM2_08780 | -
rxn01601_c: Dihydrofolate:NAD+ oxidoreductase | NAD + Dihydrofolate <=> NADH + H+ + Folate | cytosol | 1.5.1.3 | dat:HRM2_08780 | -
rxn14120_c: 5,6,7,8-Tetrahydrofolate:NAD+ oxidoreductase | 2 NAD + Tetrahydrofolate <=> 2 NADH + 2 H+ + Folate | cytosol | 1.5.1.3 | dat:HRM2_08780 | -
rxn01602_c: Dihydrofolate:NADP+ oxidoreductase | NADP + Dihydrofolate <=> NADPH + H+ + Folate | cytosol | 1.5.1.3 | dat:HRM2_08780 | -
rxn32434_c: 5,6,7,8-Tetrahydrofolate:NAD+ oxidoreductase | NADH + H+ + Dihydrofolate <=> NAD + Tetrahydrofolate | cytosol | 1.5.1.3 | dat:HRM2_08780 | -
rxn32228_c: 5-Formyltetrahydrofolate Cyclo-Ligase | ATP + 5-Formyltetrahydrofolate => ADP + Phosphate + 5-10-Methenyltetrahydrofolate | cytosol | 6.3.3.2 | ova:OBV_15670 or rum:CK1_06990 | -
rxn24149_c: RXN-6321 | H+ + 5-Formyltetrahydrofolate => H2O + 5-10-Methenyltetrahydrofolate | cytosol | 2.1.2.10 | ova:OBV_38960 | -

Genes: ova:OBV_23230, srb:P148_SR1C001G0826, eat:EAT1b_2867, bhan:CGC63_07930, bbau:AEM51_01765, bbar:RHAL1_02630, ova:OBV_15670, rum:CK1_06990, obj:EIO64_14295, obj:EIO64_09595, dat:HRM2_08780, ova:OBV_38960